A KEGG organism pathway
Organism: Pseudorhodobacter turbinis (Prokaryotes > Bacteria > Alphaproteobacteria > Pseudorhodobacter)
Projected from a reference pathway through KEGG orthologs, so not all of it need apply to this organism.

## Reactions
* Anthranilate => Anthraniloyl-CoA. ATP + Anthranilate + CoA <=> AMP + Diphosphate + Anthraniloyl-CoA (R00982, EC 6.2.1.32). Catalysed by 2-aminobenzoate-CoA ligase: EOK75_00185.
* Anthraniloyl-CoA => 2-Amino-5-oxocyclohex-1-enecarbonyl-CoA. Anthraniloyl-CoA + Oxygen + 2 NADH + 2 H+ <=> 2-Amino-5-oxocyclohex-1-enecarbonyl-CoA + H2O + 2 NAD+ (R03998, EC 1.14.13.40). Catalysed by anthraniloyl-CoA monooxygenase: EOK75_00210.
* Anthraniloyl-CoA => 2-Amino-5-oxocyclohex-1-enecarbonyl-CoA. Anthraniloyl-CoA + Oxygen + 2 NADPH + 2 H+ <=> 2-Amino-5-oxocyclohex-1-enecarbonyl-CoA + H2O + 2 NADP+ (R03999, EC 1.14.13.40). Catalysed by anthraniloyl-CoA monooxygenase: EOK75_00210.

This pathway is Aminobenzoate degradation - Pseudorhodobacter turbinis.
KEGG pathway pseb00627
Class: Metabolism > Xenobiotics biodegradation and metabolism
